Organism: Cannabis sativa Purple Kush
Source: Csativa_pkCyc enzyme list, placed on PMN pathways by enzyme name (computationally predicted pathway/genome database)

Reactions in order:
1. 2 H+ + urea + H2O => 2 ammonium + CO2 (EC 3.5.1.5)
   enzyme: urease, encoded by PK21982.1

Genes (1): PK21982.1

Pathway name: urea degradation II

Identifier: PWY-5704
Pathway class: Urea Degradation
Evidence in the reference record: computational

Summary (from the reference record of this pathway):
Many organisms possess enzymes for the transformation of urea into ammonia and CO2. and urea carboxylase, respectively. urease catalyzes the ATP independent cleavage of the amide bonds of urea, forming ammonia and CO2 in a single step. Ureases have been described in plants, fungi, and bacteria, and have been extensively characterized. This enzyme is nickel dependent, and a number of accessory proteins are necessary for formation of the active enzyme [PMID 12896998, 17205208]. The enzyme is particularly important for the human pathogen Helicobacter pylori, which uses ammonia production by urease for raising the pH in its microenvironment, as well as for controlling the pH homeostasis within the cell [PMID 17464061]. In that organism, urease accounts for 10–15% of the total protein content of the cell [PMID 9155571]. The other route of urea conversion, catalyzed by urea carboxylase, has been reported for yeast, algae [PMID 5679987, 4556303, 6753831] and some bacteria [PMID 15090492]. It is described in urea degradation I.
